Organism: Methanocaldococcus jannaschii DSM 2661, genome GCF_000091665.1 (Euryarchaeota); 2 of 3 orthologous groups of one pathway present.

- ThrB, Homoserine kinase (COG0083; EC 2.7.1.39): MJ_RS05910 (WP_064496725.1, 296 aa)
  L-homoserine + ATP = O-phospho-L-homoserine + ADP + H(+)
- ThrC, Threonine synthase (COG0498; EC 4.2.3.1): MJ_RS07830 (WP_010870985.1, 405 aa)
  O-phospho-L-homoserine + H2O = L-threonine + phosphate
Not found in this genome: SrkA (COG2334)

Pathway or system: Threonine biosynthesis.
